Organism: Brassica rapa FPsc
Source: Brapa_FPscCyc table of 20180702 (computationally predicted pathway/genome database)

Reaction steps:
1. urate + dioxygen + H2O => (S)-5-hydroxyisourate + hydrogen peroxide (EC 1.7.3.3)
   enzyme: urate hydroxylase, encoded by Brara.G00597
2. (S)-5-hydroxyisourate + H2O => (S)-2-oxo-4-hydroxy-4-carboxy-5-ureidoimidazoline + H+ (EC 3.5.2.17)
   enzyme: 5-hydroxyisourate hydrolase, encoded by Brara.B01159
3. H+ + (S)-2-oxo-4-hydroxy-4-carboxy-5-ureidoimidazoline => (S)-(+)-allantoin + CO2 (EC 4.1.1.97)
   enzyme: 5-hydroxy-2-oxo-4-ureido-2,5-dihydro-1H imidazole-5-carboxylate decarboxylase, encoded by Brara.B01159

Genes (2): Brara.G00597, Brara.B01159

The pathway described above is: urate conversion to allantoin I

Identifier: PWY-5691
Pathway class: Urate Degradation
Linked pathways: (S)-(+)-allantoin -> Allantoin Degradation
Evidence in the reference record: computational, experimental
References: PMID 1998721

Summary (from the reference record of this pathway):
The purine degradation pathway plays an important role in nitrogen metabolism in most organisms. The final product of de novo purine biosynthesis, IMP, is degraded through sequential enzymatic steps into urate, which contains a high level of nitrogen [PMID 11891236] (see purine nucleotides degradation I (plants)). In most organisms, including some bacteria, plants, and certain animals, urate is metabolized via a common pathway, producing the stereospecific form (S)-(+)-allantoin as the final product [PMID 16317038]. Some organisms that are not able to degrade urate include humans, apes, birds and reptiles [PMID 16462750]. It has previously been thought that allantoin is formed from urate in a single step, catalyzed by sepiapterin reductase. However, it is now established that the process involves three different enzymes [PMID 16462750]. In the first step of the pathway factor-independent urate hydroxylase catalyzes the conversion of urate to 5-hydroxyisourate. 5-hydroxyisourate is relatively unstable, and indeed decomposes in vitro to yield allantoin. However, this spontaneous reaction is unlikely to be physiologically relevant, because spontaneous decomposition yields racemic allantoin, while organisms contain mostly the (S)-(+)-allantoin enantiomer. An enzyme that catalyzes the hydrolysis of the N1-C6 bond of 5-hydroxyisourate, forming 2-oxo-4-hydroxy-4-carboxy-5-ureidoimidazoline, has been discovered and isolated from Glycine max [PMID 10567345]. An enzyme that catalyzes the decarboxylation of 2-oxo-4-hydroxy-4-carboxy-5-ureidoimidazoline to (S)-(+)-allantoin was first discovered in mouse [PMID 16462750] and later purified from Arabidopsis thaliana col[PMID 20167108, 20511299] and Bacillus subtilis [PMID 17567580]. This pathway is part of various metaboilc processes, including both degradative pathways, such as the degradation of purines to glyoxylate and urea or ammonia, and biosynthetic pathways, such as the plant biosynthesis of ureides, which is part of the mechanism used by tropical legumes to trasport the nitrogen fixed by their bacterial symbionts in the root nodules to the rest of the plant (see ureide biosynthesis).
